2754045.3 (emmamglass/ProbioticsAndWomensHealth): C5-Branched dibasic acid metabolism
Organism: Aeromicrobium phoceense
4 reactions and 5 genes.
The model file names no subsystems; reactions are grouped by the subsystem or pathway that their identifiers have in BiGG, VMH, KEGG or MetaCyc, so a group may be only a fragment of its pathway.
Gene identifiers with a prefix, such as amyc:CU254_24250, appear to be sequence matches in KEGG and can belong to other species.

reaction | equation | compartment | EC | gene rule | PMID
Succinyl-CoA:citramalate CoA-transferase | S-Citramalate + Succinyl-CoA ⇌ L-Citramalyl-CoA + Succinate | cytosol | 2.8.3.7 | amyc:CU254_24250 or llg:44548918_02119 | -
Succinyl-CoA:citramalate CoA-transferase | Itaconate + Succinyl-CoA ⇌ Itaconyl-CoA + Succinate | cytosol | 2.8.3.20, 2.8.3.7 | amyc:CU254_24250 or llg:44548918_02119 | -
Itaconate--CoA ligase (ADP-forming) | ATP + CoA + Itaconate ⇌ ADP + Phosphate + Itaconyl-CoA | cytosol | 6.2.1.5 | aef:GEV26_14500 or aez:C3E78_14330 | -
(3S)-Citramalyl-Coa Pyruvate-Lyase (Acetyl-Coa-Forming) | L-Citramalyl-CoA ⇌ Pyruvate + Acetyl-CoA | cytosol | 4.1.3.24, 4.1.3.25 | aef:GEV26_04810 | -